Organism: Oryza sativa ssp. japonica
Source: MapMan bin assignment (PLAZA 5.0)

Regulatory factor (1):
LOC112937882

MapMan bin: Cell cycle organisation > germline development > male germ cell division
Identifier: 13.7.1
Parent bin: Cell cycle organisation > germline development
Child terms with annotated genes: Cell cycle organisation > germline development > male germ cell division > regulatory factor (DAZ) (1)
